A KEGG organism pathway
Organism: Mycoplasmopsis meleagridis (Prokaryotes > Bacteria > Mycoplasmatota > Mycoplasmopsis)
Genes are placed on KEGG's reference pathway by orthology. The organism may not use every step.
Only part of this genome's gene assignments is listed here.

## Genes
- dnaA (NCTC10153_00001): chromosomal replication initiator protein [K02313]

This pathway is Two-component system - Mycoplasmopsis meleagridis.
KEGG pathway mmel02020
Class: Environmental Information Processing > Signal transduction
